Clusters of the STRING functional association network
Organism: Oryctolagus cuniculus

Mostly uncharacterized, incl. p25-alpha , and FAM227 Protein: TPPP, GAS2L2, FAM107A, FAM227A, FAM214B, USP6NL, SERPINB11, IGSF9B, CATIP, TMPRSS11A, TMEM87B, FABP12, GMCL1, RAVER2, C2CD5, SPIN4, SAPCD2, TMEM45B, TPPP3, STMN1
Mostly uncharacterized, incl. Atos-like, C-terminal, and Transmembrane protein 45: FAM214B, USP6NL, SERPINB11, IGSF9B, TMPRSS11A, TMEM87B, FABP12, GMCL1, C2CD5, SPIN4, TMEM45B
Mixed, incl. Atos-like, C-terminal, and Insulin receptor signaling pathway via phosphatidylinositol 3-kinase: FAM214B, USP6NL, TMEM87B, GMCL1, C2CD5, SPIN4
Mixed, incl. Transmembrane protein 45, and Postsynaptic specialization of symmetric synapse: SERPINB11, IGSF9B, TMPRSS11A, FABP12, TMEM45B
Mixed, incl. p25-alpha , and FAM227 Protein: TPPP, GAS2L2, FAM227A, CATIP, TPPP3, STMN1
Mostly uncharacterized, incl. Positive regulation of actin nucleation, and Cysteine-rich hydrophobic domain-containing protein 1/2: CCDC191, CFAP299, ZKSCAN8, PDCL2, SHISA3, C15H4orf36, MAGEL2-2, ARL9, LNX1, BEND4, TMEM33, ZBTB7C, ENSOCUP00000031243, TRIM27, ANKRD65, CHIC2
Mixed, incl. Zinc finger, B-box, chordata, and Cysteine-rich hydrophobic domain-containing protein 1/2: CCDC191, ZKSCAN8, PDCL2, MAGEL2-2, ARL9, LNX1, ZBTB7C, TRIM27, ANKRD65, CHIC2
Spliceosomal tri-snRNP complex, and U1 snRNA binding: PRPF8, SNRPB2, PRPF31, SNRPN, SNRPD3, PRPF4, C19orf54, SNRNP200, SNRPF, LOC100345430, SNRPG, PRPF3, SNRPB, SNRNP40, SNRNP70, LSM6, SNRPD2, LSM8, SNRPA, SNRPD1, SNRPC-2, G1TXZ2_RABIT, SNRPC, LSM5, DDX23, ENSOCUP00000027407, PRPF6, ENSOCUP00000032298, SNRPD2-2, ENSOCUP00000032874, SNRPD2-3, TXNL4A, ENSOCUP00000040270, LSM2, ENSOCUP00000042353, SART3, SNRPE, EFTUD2, SNRPA1, LOC108178103, ENSOCUP00000046322, ENSOCUP00000046384, ENSOCUP00000047334, ENSOCUP00000047469
Mixed, incl. Zinc finger, B-box, chordata, and Regulation of RNA polymerase II regulatory region sequence-specific DNA binding: ZKSCAN8, MAGEL2-2, ZBTB7C, TRIM27, ANKRD65
Mixed, incl. Cysteine-rich hydrophobic domain-containing protein 1/2, and Phosducin: CCDC191, PDCL2, ARL9, LNX1, CHIC2
Mixed, incl. Positive regulation of IRE1-mediated unfolded protein response, and BEN domain: CFAP299, SHISA3, BEND4, TMEM33, ENSOCUP00000031243
Spliceosomal tri-snRNP complex: PRPF8, SNRPB2, PRPF31, SNRPN, SNRPD3, PRPF4, SNRNP200, SNRPF, LOC100345430, SNRPG, PRPF3, SNRPB, SNRNP40, SNRNP70, LSM6, SNRPD2, LSM8, SNRPA, SNRPD1, SNRPC-2, G1TXZ2_RABIT, SNRPC, LSM5, DDX23, ENSOCUP00000027407, PRPF6, ENSOCUP00000032298, SNRPD2-2, SNRPD2-3, TXNL4A, ENSOCUP00000040270, LSM2, SART3, SNRPE, EFTUD2, SNRPA1, LOC108178103, ENSOCUP00000046384, ENSOCUP00000047469
Mixed, incl. Presynaptic active zone assembly, and Inflammasome complex: OR10P1, G1SFT0_RABIT, SLTM, MMRN1, PCLO, TLCD4, G1T8K5_RABIT, XKR6, THEMIS2, NLRP8, G1THL7_RABIT, G1U1T3_RABIT, ENSOCUP00000038673, ENSOCUP00000039487, LOC103346599, FAM186A, ZNF804B
Mixed, incl. Presynaptic active zone assembly, and Protein THEMIS: G1SFT0_RABIT, SLTM, MMRN1, PCLO, TLCD4, G1T8K5_RABIT, XKR6, THEMIS2, ENSOCUP00000038673, FAM186A, ZNF804B
Mixed, incl. Protein THEMIS, and XK-related protein: TLCD4, XKR6, THEMIS2, FAM186A, ZNF804B
Spliceosomal tri-snRNP complex, and U1 snRNA binding: PRPF8, SNRPB2, PRPF31, SNRPN, SNRPD3, PRPF4, SNRNP200, SNRPF, SNRPG, PRPF3, SNRPB, SNRNP40, SNRNP70, SNRPD2, SNRPA, SNRPD1, G1TXZ2_RABIT, SNRPC, DDX23, PRPF6, ENSOCUP00000032298, SNRPD2-2, TXNL4A, ENSOCUP00000040270, SNRPE, EFTUD2, SNRPA1, LOC108178103, ENSOCUP00000047469
U4/U6 x U5 tri-snRNP complex: PRPF8, PRPF31, SNRPD3, PRPF4, SNRNP200, SNRPF, SNRPG, PRPF3, SNRPB, SNRNP40, SNRPD2, SNRPD1, DDX23, PRPF6, TXNL4A, SNRPE, EFTUD2
O-linked glycosylation of mucins, and Glycosphingolipid biosynthesis - lacto and neolacto series: G1SCN1_RABIT, ST3GAL1, LCT, GALNTL6, B3GALT2, B4GALT3, A4GNT, FUT8, C1GALT1C1, GALNT3, GLB1, ST3GAL3, B4GALT2, ST8SIA6, ST6GAL2, GCNT1, B3GNT5, CASD1, FUT9, ST3GAL4, ST8SIA1, GALNT9, MUC13, GALNT2, GALNT12, FUT1, B3GNT2, B3GNT10, B3GALT1, ST6GAL1, GCNT3, MUC17, G1TML2_RABIT, FUT2, C1GALT1, MUC15, B3GALT4, ST6GALNAC6, GCNT4, LALBA, G1U5C3_RABIT, B3GNT6, ST3GAL5, GALNT6, SIAE, ENSOCUP00000031340, GALNT16, ENSOCUP00000031683, LCT-2, LOC100348940, B3GALT5, GCNT2, ST3GAL6, ST3GAL2, GALNT1, MUC5B, ST6GALNAC1, ENSOCUP00000046581, B4GALT4
Glycosphingolipid biosynthesis - lacto and neolacto series, and Glycosphingolipid biosynthesis - ganglio series: LCT, B3GALT2, B4GALT3, FUT8, GLB1, ST3GAL3, B4GALT2, ST8SIA6, ST6GAL2, B3GNT5, CASD1, FUT9, ST3GAL4, ST8SIA1, FUT1, B3GNT2, B3GNT10, B3GALT1, ST6GAL1, FUT2, B3GALT4, ST6GALNAC6, LALBA, ST3GAL5, SIAE, LCT-2, LOC100348940, B3GALT5, GCNT2, ST3GAL6, ST3GAL2, ENSOCUP00000046581, B4GALT4
Glycosphingolipid biosynthesis - lacto and neolacto series, and Lactose metabolic process: LCT, B3GALT2, B4GALT3, FUT8, GLB1, ST3GAL3, B4GALT2, ST6GAL2, B3GNT5, FUT9, ST3GAL4, FUT1, B3GNT2, B3GNT10, B3GALT1, ST6GAL1, FUT2, LALBA, LCT-2, LOC100348940, B3GALT5, GCNT2, ST3GAL6, ENSOCUP00000046581, B4GALT4
Glycosphingolipid biosynthesis - lacto and neolacto series: B3GALT2, B4GALT3, FUT8, B3GNT5, FUT9, ST3GAL4, FUT1, B3GNT2, B3GNT10, B3GALT1, FUT2, LOC100348940, B3GALT5, GCNT2, ST3GAL6, ENSOCUP00000046581, B4GALT4
Mixed, incl. Spliceosomal tri-snRNP complex assembly, and U4/U6 snRNP: PRPF8, PRPF31, PRPF4, SNRNP200, PRPF3, SNRNP40, DDX23, PRPF6, TXNL4A, EFTUD2
UDP-galactose:beta-N-acetylglucosamine beta-1,3-galactosyltransferase activity, and Glycosyl transferase family 11: B3GALT1, FUT2, LOC100348940, B3GALT5, B4GALT4
Glycosphingolipid biosynthesis - lacto and neolacto series: FUT9, FUT1, B3GNT2, GCNT2, ST3GAL6
Spliceosomal tri-snRNP complex assembly, and Elongation factor G, domain IV: PRPF8, SNRNP40, DDX23, PRPF6, EFTUD2
Lactose metabolic process, and Lactose synthase activity: LCT, GLB1, B4GALT2, LALBA, LCT-2
Glycosphingolipid biosynthesis - ganglio series, and alpha-N-acetylneuraminate alpha-2,8-sialyltransferase activity: ST8SIA6, CASD1, ST8SIA1, B3GALT4, ST6GALNAC6, ST3GAL5, SIAE, ST3GAL2
Mucin type O-glycan biosynthesis, and Termination of O-glycan biosynthesis: G1SCN1_RABIT, ST3GAL1, GALNTL6, A4GNT, C1GALT1C1, GALNT3, GCNT1, GALNT9, MUC13, GALNT2, GALNT12, GCNT3, MUC17, G1TML2_RABIT, C1GALT1, MUC15, GCNT4, G1U5C3_RABIT, B3GNT6, GALNT6, ENSOCUP00000031340, GALNT16, ENSOCUP00000031683, GALNT1, MUC5B, ST6GALNAC1
Mucin type O-glycan biosynthesis, and Termination of O-glycan biosynthesis: ST3GAL1, GALNTL6, A4GNT, C1GALT1C1, GALNT3, GCNT1, MUC13, GALNT2, GALNT12, GCNT3, MUC17, G1TML2_RABIT, C1GALT1, MUC15, GCNT4, G1U5C3_RABIT, B3GNT6, GALNT6, GALNT16, MUC5B, ST6GALNAC1
Mucin type O-glycan biosynthesis: ST3GAL1, GALNTL6, A4GNT, C1GALT1C1, GALNT3, GCNT1, GALNT2, GALNT12, GCNT3, C1GALT1, GCNT4, B3GNT6, GALNT6, GALNT16, ST6GALNAC1
Mucin type O-glycan biosynthesis: ST3GAL1, C1GALT1C1, GALNT3, GCNT1, GALNT2, GALNT12, C1GALT1, B3GNT6, GALNT6, ST6GALNAC1
O-glycan processing, core 1, and Immunological memory process: ST3GAL1, C1GALT1C1, GCNT1, C1GALT1, ST6GALNAC1
Termination of O-glycan biosynthesis: MUC13, MUC17, G1TML2_RABIT, MUC15, G1U5C3_RABIT, MUC5B
Protein O-linked glycosylation via serine, and Polypeptide N-acetylgalactosaminyltransferase activity: G1SCN1_RABIT, GALNT9, ENSOCUP00000031340, ENSOCUP00000031683, GALNT1
N-glycan antennae elongation in the medial/trans-Golgi, and N-glycan trimming and elongation in the cis-Golgi: MGAT4A, MGAT4D, MGAT4B, MGAT5, MAN1A2, TMEM165, GPR107, MGAT2, G1TGE5_RABIT, LOC100353059, MAN1C1, MGAT1, MAN2A2, B4GALT5, MAN2A1, TM9SF2
N-Glycan biosynthesis: MGAT4A, MGAT4D, MGAT4B, MGAT5, MAN1A2, MGAT2, G1TGE5_RABIT, MAN1C1, MGAT1, MAN2A2, MAN2A1
Glycosyl transferase family 54, and Glycosyltransferase family 18: MGAT4A, MGAT4D, MGAT4B, MGAT5, MGAT2, G1TGE5_RABIT
Mannosyl-oligosaccharide 1,3-1,6-alpha-mannosidase activity, and N-glycan trimming and elongation in the cis-Golgi: MAN1A2, MAN1C1, MGAT1, MAN2A2, MAN2A1
Endomembrane protein 70, and Golgi calcium ion transport: TMEM165, GPR107, LOC100353059, B4GALT5, TM9SF2
ABO blood group biosynthesis: G1SVL2_RABIT, G1TCT6_RABIT, LOC100352380, LOC108175433, LOC100338543
